Lipopolysaccharide biosynthesis in Anaerovibrio lipolyticus

Class: Bacterial outer membrane biogenesis. Proteins placed by automatic annotation (unreviewed entries).

Member: 3-deoxy-8-phosphooctulonate synthase (EC 2.5.1.55). Genes: kdsA (NZ47_08855, A0A0B2JYP9)
  D-arabinose 5-phosphate + phosphoenolpyruvate + H2O = 3-deoxy-alpha-D-manno-2-octulosonate-8-phosphate + phosphate [RHEA:14053]
